MapMan bin: Photosynthesis > photophosphorylation
Species: Erigeron canadensis
Database: MapMan bin assignment (PLAZA 5.0)
Identifier: 1.1
Parent bin: Photosynthesis
Child terms with annotated genes: Photosynthesis > photophosphorylation > photosystem II (120); Photosynthesis > photophosphorylation > cytochrome b6/f complex (15); Photosynthesis > photophosphorylation > Cytb6/f to PS-I electron carriers (4); Photosynthesis > photophosphorylation > photosystem I (27); Photosynthesis > photophosphorylation > linear electron flow (11); Photosynthesis > photophosphorylation > cyclic electron flow (2); Photosynthesis > photophosphorylation > chlororespiration (36); Photosynthesis > photophosphorylation > ATP synthase complex (11)

Photosynthesis > photophosphorylation > photosystem II (120):
- ECA054G0006
- ECA074G0003
- ECA169G0001
- ECA229G0002
- ECA232G0565
- ECA232G0737
- ECA232G0793
- ECA232G1388
- ECA232G1943
- ECA232G2088
- ECA232G2953
- ECA232G3341
- ECA232G3536
- ECA232G3707
- ECA232G4406
- ECA232G4555
- ECA232G4819
- ECA232G4998
- ECA232G5036
- ECA233G0482
- ECA233G0964
- ECA233G2338
- ECA233G3168
- ECA233G3491
- ECA233G4176
- ECA233G4390
- ECA233G4417
- ECA233G4728
- ECA233G5240
- ECA233G5962
- ECA234G0286
- ECA234G1224
- ECA234G1480
- ECA234G1650
- ECA234G3820
- ECA234G4582
- ECA236G0374
- ECA236G0760
- ECA236G0888
- ECA236G1248
- ECA236G1399
- ECA236G1503
- ECA236G1628
- ECA236G1767
- ECA236G2832
- ECA236G3115
- ECA236G3195
- ECA236G4303
- ECA236G4382
- ECA236G4406
- ECA236G4424
- ECA236G4585
- ECA236G4668
- ECA238G0017
- ECA238G0039
- ECA238G0207
- ECA238G0412
- ECA238G1538
- ECA238G1597
- ECA238G2031
- ECA238G2043
- ECA238G2290
- ECA238G3446
- ECA238G3450
- ECA238G3598
- ECA238G3618
- ECA238G3644
- ECA238G3689
- ECA238G4093
- ECA238G4202
- ECA240G0003
- ECA240G0042
- ECA240G0310
- ECA240G0576
- ECA240G0768
- ECA240G0786
- ECA240G1411
- ECA240G1432
- ECA240G1802
- ECA240G1904
- ECA240G2123
- ECA240G2167
- ECA240G2713
- ECA240G2980
- ECA240G3760
- ECA240G3796
- ECA240G3920
- ECA240G4247
- ECA246G0420
- ECA246G0578
- ECA246G0665
- ECA246G0920
- ECA246G1074
- ECA246G1868
- ECA246G2345
- ECA246G2888
- ECA246G3095
- ECA246G3514
- ECA246G3602
- ECA246G4531
- ECA246G4617
- ECA246G5237
- ECA247G0325
- ECA247G0513
- ECA247G0737
- ECA247G0973
- ECA247G0981
- ECA247G2519
- ECA247G4019
- ECA248G0748
- ECA248G1673
- ECA248G2107
- ECA248G2645
- ECA248G2695
- ECA248G2712
- ECA248G2822
- ECA248G3306
- ECA248G3440
- ECA248G3650
- ECA248G3782

Photosynthesis > photophosphorylation > cytochrome b6/f complex (15):
ECA074G0009, ECA232G1431, ECA236G1690, ECA236G2416, ECA236G2461, ECA238G1518, ECA238G2295, ECA240G4341, ECA246G0184, ECA246G0266, ECA246G2706, ECA246G4011, ECA246G5327, ECA248G1707, ECA248G3437

Photosynthesis > photophosphorylation > Cytb6/f to PS-I electron carriers (4):
- ECA232G0296
- ECA232G3771
- ECA233G0125
- ECA238G0615

Photosynthesis > photophosphorylation > photosystem I (27):
ECA234G4669 ECA246G1896 ECA233G2504 ECA246G4948 ECA240G1520 ECA240G4804 ECA234G0485 ECA236G4519 ECA232G0416 ECA236G2734 ECA236G1700 ECA238G4585 ECA077G0005 ECA246G1918 ECA236G4370 ECA247G0853 ECA246G4981 ECA246G1067 ECA232G0383 ECA247G0242 ECA233G3842 ECA248G3199 ECA236G3288 ECA247G2331 ECA247G1960
ECA232G3702 ECA054G0002

Photosynthesis > photophosphorylation > linear electron flow (11):
ECA234G4866, ECA248G0385, ECA240G3932, ECA236G5032, ECA234G1075, ECA232G2193, ECA240G2404, ECA246G2128, ECA233G0302, ECA240G4072, ECA234G2813

Photosynthesis > photophosphorylation > cyclic electron flow (2):
- ECA240G4155
- ECA248G3746

Photosynthesis > photophosphorylation > chlororespiration (36):
ECA074G0013 ECA100G0006 ECA232G0121 ECA232G2859 ECA232G3797 ECA232G5021 ECA233G0165 ECA233G0264 ECA233G1360 ECA233G1992 ECA233G2077 ECA233G3001 ECA233G4677 ECA233G5235 ECA234G3680 ECA236G0685 ECA236G5009 ECA238G0215 ECA238G1078 ECA238G2185 ECA238G2744 ECA238G3848 ECA238G4035 ECA240G0358 ECA240G1505
ECA240G2388 ECA246G0430 ECA246G0449 ECA246G0599 ECA246G2038 ECA246G2094 ECA246G2647 ECA246G3532 ECA247G0566 ECA247G3631 ECA248G3228

Photosynthesis > photophosphorylation > ATP synthase complex (11):
- ECA054G0001
- ECA077G0003
- ECA054G0005
- ECA236G1957
- ECA233G1148
- ECA234G1754
- ECA247G2754
- ECA074G0011
- ECA247G1425
- ECA232G0359
- ECA233G2559
